A KEGG organism pathway
Organism: Cryptomeria japonica (Japanese cedar) (Eukaryotes > Plants > other Seed plants > Cypress family)
The steps and any description are KEGG's general ones. This genome's genes are matched to them by orthology.

[Reactions]
  Hexadecanoic acid => 16-Hydroxypalmitate. Hexadecanoic acid + [Reduced NADPH---hemoprotein reductase] + Oxygen <=> 16-Hydroxypalmitate + [Oxidized NADPH---hemoprotein reductase] + H2O (R09451, EC 1.14.-.-). Catalysed by fatty acid omega-hydroxylase: 131064717.
  Feruloyl-CoA + 16-Hydroxypalmitate => 16-Feruloyloxypalmitate. Feruloyl-CoA + 16-Hydroxypalmitate <=> CoA + 16-Feruloyloxypalmitate (R09106, EC 2.3.1.188). Catalysed by omega-hydroxypalmitate O-feruloyl transferase: 131039875, 131045457, 131051314, 131080048.
  16-Hydroxypalmitate => 10,16-Dihydroxyhexadecanoic acid. 16-Hydroxypalmitate + NADPH + Oxygen + H+ <=> 10,16-Dihydroxyhexadecanoic acid + NADP+ + H2O (R09460, EC 1.14.-.-). Catalysed by cytochrome P450 family 77 subfamily A: 131035890, 131043893.
  18-Hydroxyoleate => 9,10-Epoxy-18-hydroxystearate. 18-Hydroxyoleate + Lipid hydroperoxide <=> 9,10-Epoxy-18-hydroxystearate + Alcohol (R09463, EC 1.11.2.3). Catalysed by peroxygenase: 131043349, 131043387.
  Docosanoic acid => 22-Hydroxydocosanoate. Docosanoic acid + NADPH + Oxygen + H+ <=> 22-Hydroxydocosanoate + NADP+ + H2O (R09454, EC 1.14.-.-). Catalysed by fatty acid omega-hydroxylase: 131031243, 131032427, 131061813.
  (9Z)-Octadecenoic acid => 9,10-Epoxystearate. (9Z)-Octadecenoic acid + Lipid hydroperoxide <=> 9,10-Epoxystearate + Alcohol (R09462, EC 1.11.2.3). Catalysed by peroxygenase: 131043349, 131043387.
  9,10-Epoxystearate => 9,10-Epoxy-18-hydroxystearate. 9,10-Epoxystearate + NADPH + Oxygen + H+ <=> 9,10-Epoxy-18-hydroxystearate + NADP+ + H2O (R09453, EC 1.14.-.-). Catalysed by fatty acid omega-hydroxylase: 131056309.
  Long-chain acyl-CoA <=> Wax ester (R09474, EC 2.3.1.20). Catalysed by diacylglycerol/phytol O-acyltransferase: 131066943.

This pathway is Cutin, suberine and wax biosynthesis - Cryptomeria japonica (Japanese cedar).
KEGG pathway cjf00073
Class: Metabolism > Lipid metabolism
